IMP biosynthesis via de novo pathway in Thermoplasma volcanium GSS1

Class: Purine metabolism. Proteins placed by automatic annotation (unreviewed entries).

Sub-pathway: N(1)-(5-phospho-D-ribosyl)glycinamide from 5-phospho-alpha-D-ribose 1-diphosphate
Step 1 of 2: amidophosphoribosyltransferase (EC 2.4.2.14). Genes: purF (TVG0348801, Q97BU7)
  5-phospho-beta-D-ribosylamine + L-glutamate + diphosphate = 5-phospho-alpha-D-ribose 1-diphosphate + L-glutamine + H2O [RHEA:14905]

Sub-pathway: N(2)-formyl-N(1)-(5-phospho-D-ribosyl)glycinamide from N(1)-(5-phospho-D-ribosyl)glycinamide (10-formyl THF route)
Step 1 of 1: phosphoribosylglycinamide formyltransferase 1 (EC 2.1.2.2). Genes: TVG0180390 (Q97CD0)
  N(1)-(5-phospho-beta-D-ribosyl)glycinamide + (6R)-10-formyltetrahydrofolate = N(2)-formyl-N(1)-(5-phospho-beta-D-ribosyl)glycinamide + (6S)-5,6,7,8-tetrahydrofolate + H(+) [RHEA:15053]

Sub-pathway: 5-amino-1-(5-phospho-D-ribosyl)imidazole from N(2)-formyl-N(1)-(5-phospho-D-ribosyl)glycinamide
Step 1 of 2: phosphoribosylformylglycinamidine synthase (EC 6.3.5.3). Genes: purS (TVG0540138, Q97BA6)
  N(2)-formyl-N(1)-(5-phospho-beta-D-ribosyl)glycinamide + L-glutamine + ATP + H2O = 2-formamido-N(1)-(5-O-phospho-beta-D-ribosyl)acetamidine + L-glutamate + ADP + phosphate + H(+) [RHEA:17129]

Sub-pathway: 5-amino-1-(5-phospho-D-ribosyl)imidazole-4-carboxylate from 5-amino-1-(5-phospho-D-ribosyl)imidazole (N5-CAIR route)
Step 1 of 2: 5-(carboxyamino)imidazole ribonucleotide synthase (EC 6.3.4.18). Genes: purK (TVG0442698, Q97BK2)
  5-amino-1-(5-phospho-beta-D-ribosyl)imidazole + hydrogencarbonate + ATP = 5-carboxyamino-1-(5-phospho-D-ribosyl)imidazole + ADP + phosphate + 2 H(+) [RHEA:19317]
Step 2 of 2: 5-(carboxyamino)imidazole ribonucleotide mutase (EC 5.4.99.18). Genes: purE (TVG1359744, Q978U5)
  5-carboxyamino-1-(5-phospho-D-ribosyl)imidazole + H(+) = 5-amino-1-(5-phospho-D-ribosyl)imidazole-4-carboxylate [RHEA:13193]

Sub-pathway: 5-amino-1-(5-phospho-D-ribosyl)imidazole-4-carboxamide from 5-amino-1-(5-phospho-D-ribosyl)imidazole-4-carboxylate
Step 2 of 2: adenylosuccinate lyase (EC 4.3.2.2). Genes: TVG1053296 (Q979Y2)
  (2S)-2-[5-amino-1-(5-phospho-beta-D-ribosyl)imidazole-4-carboxamido]succinate = 5-amino-1-(5-phospho-beta-D-ribosyl)imidazole-4-carboxamide + fumarate [RHEA:23920]
  N(6)-(1,2-dicarboxyethyl)-AMP = fumarate + AMP [RHEA:16853]

Not placed at a step:
Other members. Genes: TVG0617128 (Q97B35), TVG0015470 (Q97CT5)
